IMP biosynthesis via salvage pathway in Spiroplasma poulsonii

Class: Purine metabolism. Proteins placed by automatic annotation (unreviewed entries).

Sub-pathway: IMP from hypoxanthine
Step 1 of 1: hypoxanthine phosphoribosyltransferase (EC 2.4.2.8). Genes: hpt_1 (SMSRO_SF005820, A0A2P6FBE4)
  IMP + diphosphate = hypoxanthine + 5-phospho-alpha-D-ribose 1-diphosphate [RHEA:17973]
  GMP + diphosphate = guanine + 5-phospho-alpha-D-ribose 1-diphosphate [RHEA:25424]
Step 1 of 1: hypoxanthine phosphoribosyltransferase (EC 2.4.2.8). Genes: hpt_2 (SMSRO_SF018320, A0A2P6FEU7)
  GMP + diphosphate = guanine + 5-phospho-alpha-D-ribose 1-diphosphate [RHEA:25424]
  IMP + diphosphate = hypoxanthine + 5-phospho-alpha-D-ribose 1-diphosphate [RHEA:17973]
